Pathway: Glycerophospholipid metabolism - Lates calcarifer (barramundi perch)
KEGG pathway lcf00564
Organism: Lates calcarifer (barramundi perch) (Eukaryotes > Animals > Fishes > other Teleostei)
Genes are placed on KEGG's reference pathway by orthology. The organism may not use every step.
Class: Metabolism > Lipid metabolism

## Phosphatidylcholine (PC) biosynthesis, choline => PC (module M00090, complete in this genome)
1) Choline => Choline phosphate. ATP + Choline <=> ADP + Choline phosphate (R01021, EC 2.7.1.32). Catalysed by choline/ethanolamine kinase: chkb (108875163), chka (108902310).
2) Choline phosphate => CDP-choline. CTP + Choline phosphate <=> Diphosphate + CDP-choline (R01890, EC 2.7.7.15). Catalysed by choline-phosphate cytidylyltransferase: pcyt1aa (108883642), pcyt1bb (108893320), pcyt1ba (108902053).
3) CDP-choline => Phosphatidylcholine. CDP-choline + 1,2-Diacyl-sn-glycerol <=> CMP + Phosphatidylcholine (R01321, EC 2.7.8.2). Catalysed by diacylglycerol cholinephosphotransferase: chpt1 (108890214); choline/ethanolamine phosphotransferase: cept1b (108889793).

## Phosphatidylcholine (PC) biosynthesis, PE => PC (module M00091, complete in this genome)
1) Phosphatidylethanolamine => Phosphatidyl-N-methylethanolamine. S-Adenosyl-L-methionine + Phosphatidylethanolamine <=> S-Adenosyl-L-homocysteine + Phosphatidyl-N-methylethanolamine (R02056, EC 2.1.1.17). Catalysed by phosphatidylethanolamine/phosphatidyl-N-methylethanolamine N-methyltransferase: pemt (108889178).
2) Phosphatidyl-N-methylethanolamine => Phosphatidyl-N-dimethylethanolamine. S-Adenosyl-L-methionine + Phosphatidyl-N-methylethanolamine <=> S-Adenosyl-L-homocysteine + Phosphatidyl-N-dimethylethanolamine (R03424, EC 2.1.1.71). Catalysed by phosphatidylethanolamine/phosphatidyl-N-methylethanolamine N-methyltransferase: pemt.
3) Phosphatidyl-N-dimethylethanolamine => Phosphatidylcholine. S-Adenosyl-L-methionine + Phosphatidyl-N-dimethylethanolamine <=> S-Adenosyl-L-homocysteine + Phosphatidylcholine (R01320, EC 2.1.1.71). Catalysed by phosphatidylethanolamine/phosphatidyl-N-methylethanolamine N-methyltransferase: pemt.

## Phosphatidylethanolamine (PE) biosynthesis, ethanolamine => PE (module M00092, complete in this genome)
1) Ethanolamine => Ethanolamine phosphate. ATP + Ethanolamine <=> ADP + Ethanolamine phosphate (R01468, EC 2.7.1.82). Catalysed by ethanolamine kinase: etnk2 (108877498), zgc:113516 (108894931), etnk1 (108899826); choline/ethanolamine kinase: chkb, chka.
2) Ethanolamine phosphate => CDP-ethanolamine. CTP + Ethanolamine phosphate <=> Diphosphate + CDP-ethanolamine (R02038, EC 2.7.7.14). Catalysed by ethanolamine-phosphate cytidylyltransferase: pcyt2 (108875651), 108902747.
3) CDP-ethanolamine => Phosphatidylethanolamine. CDP-ethanolamine + 1,2-Diacyl-sn-glycerol <=> CMP + Phosphatidylethanolamine (R02057, EC 2.7.8.1). Catalysed by ethanolaminephosphotransferase: selenoi (108898073); choline/ethanolamine phosphotransferase: cept1b.

## Phosphatidylethanolamine (PE) biosynthesis, PA => PS => PE (module M00093, partly present)
1) Phosphatidate => CDP-diacylglycerol. CTP + Phosphatidate <=> Diphosphate + CDP-diacylglycerol (R01799, EC 2.7.7.41). Catalysed by phosphatidate cytidylyltransferase: cds2 (108878604), cds1 (108887150).
2) CDP-diacylglycerol => Phosphatidylserine. Reaction R01800. No gene is listed for this step.
3) Phosphatidylserine => Phosphatidylethanolamine. Phosphatidylserine <=> Phosphatidylethanolamine + CO2 (R02055, EC 4.1.1.65). Catalysed by phosphatidylserine decarboxylase: pisd (108874612).

## Further reactions
  Choline => Acetylcholine. Acetyl-CoA + Choline <=> CoA + Acetylcholine (R01023, EC 2.3.1.6). Catalysed by choline O-acetyltransferase: chata (108880384), 108899013.
  Acetylcholine => Choline. Acetylcholine + H2O <=> Choline + Acetate (R01026, EC 3.1.1.7). Catalysed by acetylcholinesterase: ache (108895215), 108897432.
  Choline phosphate => Choline. Choline phosphate + H2O <=> Choline + Orthophosphate (R06871, EC 3.1.3.75). Catalysed by phosphoethanolamine/phosphocholine phosphatase: phospho1 (108872764), 108898750.
  Phosphatidylcholine => Phosphatidate. Phosphatidylcholine + H2O <=> Phosphatidate + Choline (R01310, EC 3.1.4.4). Catalysed by phospholipase D1/2: pld1a (108874989), pld1b (108885013), pld2 (108893862); phospholipase D3/4: pld3 (108876215), pld7 (108878873), 108892519.
  Phosphatidate => 1,2-Diacyl-sn-glycerol. Phosphatidate + H2O <=> 1,2-Diacyl-sn-glycerol + Orthophosphate (R02239, EC 3.1.3.4). Catalysed by phospholipid phosphatase: plpp1a (108874027), plpp2a (108875074), plpp3 (108879065), plpp2b (108881417), 108882249, 108883848, 108885421, ppap2d (108902655); phosphatidate phosphatase LPIN: lpin1a (108877010), lpin2 (108883278), 108884028, 108895005, 108896846; diacylglycerol diphosphate phosphatase / phosphatidate phosphatase: plpp5 (108881769), plpp4 (108889827).
  1,2-Diacyl-sn-glycerol => Phosphatidate. ATP + 1,2-Diacyl-sn-glycerol <=> ADP + Phosphatidate (R02240, EC 2.7.1.107). Catalysed by diacylglycerol kinase (ATP): 108872647, 108873749, si:dkey-172j4.3 (108881889), dgkb (108883213), dgkaa (108884447), dgke (108884562), 108890432, dgki (108895927), dgkab (108898904), dgkg (108902464), dgkh (108902509), 108902539, 108902936.
  Phosphatidylcholine => 1-Acyl-sn-glycero-3-phosphocholine. Phosphatidylcholine + H2O <=> 1-Acyl-sn-glycero-3-phosphocholine + Fatty acid (R01315, EC 3.1.1.4). Catalysed by secretory phospholipase A2: pla2g12b (108872430), proca1 (108876047), 108878019, 108878617, pla2g1b (108878618), 108880291, 108884538, pla2g12a (108888254), 108890074, pla2g3 (108897482), pla2g10 (108902980); phospholipase B1, membrane-associated: 108873475, 108875083, si:dkey-177p2.18 (108896854), 108902197; cytosolic phospholipase A2: 108874703, pla2g4ab (108896763), 108898488; calcium-independent phospholipase A2: pla2g6 (108887176); HRAS-like suppressor 3: 108872595, 108872596, 108879375, 108879376, 108879378, 108889161.
  1-Acyl-sn-glycero-3-phosphocholine => Phosphatidylcholine. Acyl-CoA + 1-Acyl-sn-glycero-3-phosphocholine <=> CoA + Phosphatidylcholine (R01318, EC 2.3.1.23). Catalysed by lysophosphatidylcholine acyltransferase / lyso-PAF acetyltransferase: lpcat2 (108877047), 108889071, lpcat1 (108900423); lysophospholipid acyltransferase: lpcat4 (108890748); lysophospholipid acyltransferase 5: lpcat3 (108880739).
  Phosphatidylcholine => 2-Acyl-sn-glycero-3-phosphocholine. Phosphatidylcholine + H2O <=> 2-Acyl-sn-glycero-3-phosphocholine + Fatty acid (R01316, EC 3.1.1.32). Catalysed by HRAS-like suppressor 3: 108872595, 108872596, 108879375, 108879376, 108879378, 108889161.
  Phosphatidylcholine => 1-Acyl-sn-glycero-3-phosphocholine. Phosphatidylcholine + Sterol <=> 1-Acyl-sn-glycero-3-phosphocholine + Steryl ester (R02114, EC 2.3.1.43). Catalysed by lecithin-cholesterol acyltransferase: lcat (108902284).
  1-Acyl-sn-glycero-3-phosphocholine => sn-Glycero-3-phosphocholine. 1-Acyl-sn-glycero-3-phosphocholine + H2O <=> sn-Glycero-3-phosphocholine + Fatty acid (R02746, EC 3.1.1.5). Catalysed by lysophospholipase I: lypla1 (108895013); lysophospholipase III: pla2g15 (108902285); phospholipase B1, membrane-associated: 108873475, 108875083, si:dkey-177p2.18, 108902197; lysophospholipid hydrolase: pnpla7b (108878157), pnpla7a (108879228), pnpla6 (108885385).
  sn-Glycero-3-phosphocholine => sn-Glycerol 3-phosphate + Choline. sn-Glycero-3-phosphocholine + H2O <=> Choline + sn-Glycerol 3-phosphate (R01030, EC 3.1.4.2). Catalysed by glycerophosphocholine phosphodiesterase GPCPD1: gpcpd1 (108896917); glycerophosphocholine phosphodiesterase: gdpd5b (108898841).
  sn-Glycerol 3-phosphate <=> Glycerone phosphate. sn-Glycerol 3-phosphate + NAD+ <=> Glycerone phosphate + NADH + H+ (R00842, EC 1.1.1.8). Catalysed by glycerol-3-phosphate dehydrogenase (NAD+): 108873096, gpd1b (108884122), gpd1l (108886112), 108900215.
  Glycerone phosphate => Acylglycerone phosphate. Acyl-CoA + Glycerone phosphate <=> CoA + Acylglycerone phosphate (R01013, EC 2.3.1.42). Catalysed by glyceronephosphate O-acyltransferase: 108885239, 108887672, gnpat2 (108896885), 108902778.
  1-Acyl-sn-glycerol 3-phosphate => Phosphatidate. Phosphatidate + CoA <=> 1-Acyl-sn-glycerol 3-phosphate + Acyl-CoA (R02241, EC 2.3.1.51). Catalysed by lysophosphatidate acyltransferase: agpat2 (108881030); lysocardiolipin and lysophospholipid acyltransferase: lclat1 (108875050); lysophospholipid acyltransferase 1/2: mboat2a (108888141), mboat1 (108889224), mboat2b (108891558); lysophosphatidic acid acyltransferase / lysophosphatidylinositol acyltransferase: agpat3 (108886903), agpat4 (108894555); lysophosphatidiate acyltransferase: agpat5 (108891125).
  sn-Glycerol 3-phosphate <=> Glycerone phosphate. sn-Glycerol 3-phosphate + FAD <=> Glycerone phosphate + FADH2 (R00848, EC 1.1.5.3). Catalysed by glycerol-3-phosphate dehydrogenase: gpd2 (108873068).
  sn-Glycerol 3-phosphate => 1-Acyl-sn-glycerol 3-phosphate. sn-Glycerol 3-phosphate + Acyl-CoA <=> 1-Acyl-sn-glycerol 3-phosphate + CoA (R00851, EC 2.3.1.15). Catalysed by glycerol-3-phosphate O-acyltransferase 1/2: gpat2 (108881896), gpam (108901705); glycerol-3-phosphate O-acyltransferase 3/4: 108878448, 108879897, agpat9l (108881231), gpat3 (108892281).
  CDP-glycerol => sn-Glycerol 3-phosphate. CDP-glycerol + H2O <=> CMP + sn-Glycerol 3-phosphate (R00855, EC 3.6.1.16). Catalysed by manganese-dependent ADP-ribose/CDP-alcohol diphosphatase: adprm (108890898).
  Phosphatidylcholine => Phosphatidylserine. Phosphatidylcholine + L-Serine <=> Phosphatidylserine + Choline (R07377). Catalysed by phosphatidylserine synthase 1: ptdss1a (108891692), ptdss1b (108898180).
  Phosphatidylserine => 2-Acyl-sn-glycero-3-phosphoserine. Phosphatidylserine + H2O <=> 2-Acyl-sn-glycero-3-phosphoserine + Fatty acid (R04034, EC 3.1.1.111, 3.1.1.32). Catalysed by phosphatidylserine sn-1 acylhydrolase: pla1a (108902471); HRAS-like suppressor 3: 108872595, 108872596, 108879375, 108879376, 108879378, 108889161.
  2-Acyl-sn-glycero-3-phosphocholine => sn-Glycero-3-phosphocholine. 2-Acyl-sn-glycero-3-phosphocholine + H2O <=> sn-Glycero-3-phosphocholine + Fatty acid (R02747, EC 3.1.1.5). Catalysed by lysophospholipase II: lypla2 (108898858); phospholipase B1, membrane-associated: 108873475, 108875083, si:dkey-177p2.18, 108902197; lysophospholipid hydrolase: pnpla7b, pnpla7a, pnpla6.
  Phosphatidylethanolamine => Phosphatidate. Phosphatidylethanolamine + H2O <=> Ethanolamine + Phosphatidate (R02051, EC 3.1.4.4). Catalysed by phospholipase D1/2: pld1a, pld1b, pld2; phospholipase D3/4: pld3, pld7, 108892519.
  Phosphatidylethanolamine => Ethanolamine phosphate + 1,2-Diacyl-sn-glycerol. Phosphatidylethanolamine + H2O <=> 1,2-Diacyl-sn-glycerol + Ethanolamine phosphate (R02052, EC 3.1.4.62). Catalysed by sphingomyelin synthase / ceramide phosphoethanolamine synthase / phosphatidylethanolamine phospholipase C: 108874529, sgms2a (108888244), sgms1a (108897294); ceramide phosphoethanolamine synthase / phosphatidylethanolamine phospholipase C: 108891120, 108901726.
  Ethanolamine phosphate => Acetaldehyde. Ethanolamine phosphate + H2O <=> Acetaldehyde + Ammonia + Orthophosphate (R00748, EC 4.2.3.2). Catalysed by ethanolamine-phosphate phospho-lyase: etnppl (108892860).
  Ethanolamine phosphate => N-Methylethanolamine phosphate. S-Adenosyl-L-methionine + Ethanolamine phosphate <=> S-Adenosyl-L-homocysteine + N-Methylethanolamine phosphate (R02037, EC 2.1.1.103). Catalysed by phosphoethanolamine N-methyltransferase: pmt (108899095).
  N-Methylethanolamine phosphate => Phosphodimethylethanolamine. S-Adenosyl-L-methionine + N-Methylethanolamine phosphate <=> S-Adenosyl-L-homocysteine + Phosphodimethylethanolamine (R06868, EC 2.1.1.103). Catalysed by phosphoethanolamine N-methyltransferase: pmt.
  Phosphodimethylethanolamine => Choline phosphate. S-Adenosyl-L-methionine + Phosphodimethylethanolamine <=> S-Adenosyl-L-homocysteine + Choline phosphate (R06869, EC 2.1.1.103). Catalysed by phosphoethanolamine N-methyltransferase: pmt.
  Ethanolamine phosphate => Ethanolamine. Ethanolamine phosphate + H2O <=> Ethanolamine + Orthophosphate (R06870, EC 3.1.3.75). Catalysed by phosphoethanolamine/phosphocholine phosphatase: phospho1, 108898750.
  Phosphatidylethanolamine => 1-Acyl-sn-glycero-3-phosphoethanolamine. Phosphatidylethanolamine + H2O <=> 1-Acyl-sn-glycero-3-phosphoethanolamine + Fatty acid (R02053, EC 3.1.1.4). Catalysed by secretory phospholipase A2: pla2g12b, proca1, 108878019, 108878617, pla2g1b, 108880291, 108884538, pla2g12a, 108890074, pla2g3, pla2g10; phospholipase B1, membrane-associated: 108873475, 108875083, si:dkey-177p2.18, 108902197; cytosolic phospholipase A2: 108874703, pla2g4ab, 108898488; calcium-independent phospholipase A2: pla2g6; HRAS-like suppressor 3: 108872595, 108872596, 108879375, 108879376, 108879378, 108889161.
  1-Acyl-sn-glycero-3-phosphoethanolamine => sn-Glycero-3-phosphoethanolamine. 1-Acyl-sn-glycero-3-phosphoethanolamine + H2O <=> Fatty acid + sn-Glycero-3-phosphoethanolamine (R03416, EC 3.1.1.5). Catalysed by lysophospholipase I: lypla1; phospholipase B1, membrane-associated: 108873475, 108875083, si:dkey-177p2.18, 108902197; lysophospholipid hydrolase: pnpla7b, pnpla7a, pnpla6.
  sn-Glycero-3-phosphoethanolamine => Ethanolamine + sn-Glycerol 3-phosphate. sn-Glycero-3-phosphoethanolamine + H2O <=> Ethanolamine + sn-Glycerol 3-phosphate (R01470, EC 3.1.4.2). Catalysed by glycerophosphocholine phosphodiesterase GPCPD1: gpcpd1; glycerophosphocholine phosphodiesterase: gdpd5b.
  1-Acyl-sn-glycero-3-phosphoethanolamine => Phosphatidylethanolamine. Phosphatidylethanolamine + CoA <=> 1-Acyl-sn-glycero-3-phosphoethanolamine + Acyl-CoA (R04480, EC 2.3.1.23). Catalysed by lysophospholipid acyltransferase: lpcat4; lysophospholipid acyltransferase 5: lpcat3; lysophospholipid acyltransferase 1/2: mboat2a, mboat1, mboat2b.
  Phosphatidylethanolamine => 2-Acyl-sn-glycero-3-phosphoethanolamine. Phosphatidylethanolamine + H2O <=> 2-Acyl-sn-glycero-3-phosphoethanolamine + Fatty acid (R02054, EC 3.1.1.32). Catalysed by HRAS-like suppressor 3: 108872595, 108872596, 108879375, 108879376, 108879378, 108889161.
  2-Acyl-sn-glycero-3-phosphoethanolamine => sn-Glycero-3-phosphoethanolamine. 2-Acyl-sn-glycero-3-phosphoethanolamine + H2O <=> Fatty acid + sn-Glycero-3-phosphoethanolamine (R03417, EC 3.1.1.5). Catalysed by lysophospholipase II: lypla2; phospholipase B1, membrane-associated: 108873475, 108875083, si:dkey-177p2.18, 108902197; lysophospholipid hydrolase: pnpla7b, pnpla7a, pnpla6.
  Phosphatidylethanolamine => Phosphatidylserine. Phosphatidylethanolamine + L-Serine <=> Phosphatidylserine + Ethanolamine (R07376, EC 2.7.8.29). Catalysed by phosphatidylserine synthase 2: ptdss2 (108883055).
  CDP-diacylglycerol => Phosphatidylglycerophosphate. CDP-diacylglycerol + sn-Glycerol 3-phosphate <=> CMP + Phosphatidylglycerophosphate (R01801, EC 2.7.8.5). Catalysed by CDP-diacylglycerol---glycerol-3-phosphate 3-phosphatidyltransferase: 108876135.
  CDP-diacylglycerol + Phosphatidylglycerol => Cardiolipin. Phosphatidylglycerol + CDP-diacylglycerol <=> Cardiolipin + CMP (R02030, EC 2.7.8.41). Catalysed by cardiolipin synthase (CMP-forming): crls1 (108872941).
  Monolysocardiolipin => Cardiolipin. Acyl-CoA + Monolysocardiolipin <=> CoA + Cardiolipin (R09037, EC 2.3.1.-). Catalysed by monolysocardiolipin acyltransferase: tafazzin (108873290); lysocardiolipin and lysophospholipid acyltransferase: lclat1.
  CDP-diacylglycerol => 1-Phosphatidyl-D-myo-inositol. CDP-diacylglycerol + myo-Inositol <=> CMP + 1-Phosphatidyl-D-myo-inositol (R01802, EC 2.7.8.11). Catalysed by CDP-diacylglycerol--inositol 3-phosphatidyltransferase: cdipt (108877955).
  1-Acylglycerophosphoinositol => 1-Phosphatidyl-D-myo-inositol. Acyl-CoA + 1-Acylglycerophosphoinositol <=> CoA + 1-Phosphatidyl-D-myo-inositol (R09034, EC 2.3.1.-). Catalysed by lysocardiolipin and lysophospholipid acyltransferase: lclat1; lysophospholipid acyltransferase 7: mboat7 (108887275); lysophosphatidic acid acyltransferase / lysophosphatidylinositol acyltransferase: agpat3, agpat4.
  1-Acyl-sn-glycero-3-phosphoserine => Phosphatidylserine. Acyl-CoA + 1-Acyl-sn-glycero-3-phosphoserine <=> CoA + Phosphatidylserine (R09035, EC 2.3.1.-). Catalysed by lysophospholipid acyltransferase: lpcat4; lysophospholipid acyltransferase 5: lpcat3; lysophospholipid acyltransferase 1/2: mboat2a, mboat1, mboat2b.
  1-Acyl-sn-glycero-3-phosphoglycerol => Phosphatidylglycerol. Acyl-CoA + 1-Acyl-sn-glycero-3-phosphoglycerol <=> CoA + Phosphatidylglycerol (R09036, EC 2.3.1.-). Catalysed by lysophosphatidylcholine acyltransferase / lyso-PAF acetyltransferase: lpcat2, 108889071, lpcat1; lysophospholipid acyltransferase: lpcat4; lysocardiolipin and lysophospholipid acyltransferase: lclat1; lysophosphatidylglycerol acyltransferase 1: lpgat1 (108895974).

## Modules complete in this genome
  Phosphatidylcholine (PC) biosynthesis, choline => PC (M00090)
  Phosphatidylcholine (PC) biosynthesis, PE => PC (M00091)
  Phosphatidylethanolamine (PE) biosynthesis, ethanolamine => PE (M00092)
